A KEGG organism pathway
Organism: Sphingosinicella sp. BN140058 (Prokaryotes > Bacteria > Alphaproteobacteria > Sphingosinicella)
Projected from a reference pathway through KEGG orthologs, so not all of it need apply to this organism.
Only part of this genome's gene assignments is listed here.

Reactions
Chloroacetaldehyde => Chloroacetic acid. Chloroacetaldehyde + NAD+ + H2O <=> Chloroacetic acid + NADH + H+ (R05286, EC 1.2.1.3). Catalysed by aldehyde dehydrogenase (NAD+): ETR14_02160.
Chloroacetic acid => Glycolate. Chloroacetic acid + H2O <=> Glycolate + Hydrochloric acid (R05287, EC 3.8.1.2). Catalysed by 2-haloacid dehalogenase: ETR14_11860.
trans-3-Chloro-2-propene-1-ol => trans-3-Chloroallyl aldehyde. trans-3-Chloro-2-propene-1-ol + NAD+ <=> trans-3-Chloroallyl aldehyde + NADH + H+ (R05233, EC 1.1.1.1). Catalysed by S-(hydroxymethyl)glutathione dehydrogenase / alcohol dehydrogenase: ETR14_21460.
trans-3-Chloroallyl aldehyde => trans-3-Chloroacrylic acid. trans-3-Chloroallyl aldehyde + H2O <=> trans-3-Chloroacrylic acid + 2 H+ (R05237, EC 1.2.1.3). Catalysed by aldehyde dehydrogenase (NAD+): ETR14_02160.
cis-3-Chloro-2-propene-1-ol => cis-3-Chloroallyl aldehyde. cis-3-Chloro-2-propene-1-ol + NAD+ <=> cis-3-Chloroallyl aldehyde + NADH + H+ (R05234, EC 1.1.1.1). Catalysed by S-(hydroxymethyl)glutathione dehydrogenase / alcohol dehydrogenase: ETR14_21460.
cis-3-Chloroallyl aldehyde => cis-3-Chloroacrylic acid. cis-3-Chloroallyl aldehyde + H2O <=> cis-3-Chloroacrylic acid + 2 H+ (R05238, EC 1.2.1.3). Catalysed by aldehyde dehydrogenase (NAD+): ETR14_02160.

The pathway described above: Chloroalkane and chloroalkene degradation - Sphingosinicella sp. BN140058
KEGG pathway sphs00625
Class: Metabolism > Xenobiotics biodegradation and metabolism
